MapMan bin: Photosynthesis > photorespiration > hydroxypyruvate reductase activities
Species: Physcomitrium patens
Database: MapMan bin assignment (PLAZA 5.0)
Identifier: 1.3.6
Parent bin: Photosynthesis > photorespiration
Child terms with annotated genes: Photosynthesis > photorespiration > hydroxypyruvate reductase activities > peroxisomal hydroxypyruvate reductase (HPR1) (2); Photosynthesis > photorespiration > hydroxypyruvate reductase activities > non-peroxisomal hydroxypyruvate reductase (HPR) (3)

Photosynthesis > photorespiration > hydroxypyruvate reductase activities > peroxisomal hydroxypyruvate reductase (HPR1) (2):
LOC112272755, LOC112294925

Photosynthesis > photorespiration > hydroxypyruvate reductase activities > non-peroxisomal hydroxypyruvate reductase (HPR) (3):
LOC112280559 Pp3s30_940 LOC112290627
